TRNA-queuosine biosynthesis in Anaerococcus porci

Class: tRNA modification. Proteins placed by automatic annotation (unreviewed entries).

Member: tRNA-guanosine(34) preQ1 transglycosylase (EC 2.4.2.29). Genes: tgt (FYJ26_00225, A0A6N7VS51)
  7-aminomethyl-7-carbaguanine + guanosine(34) in tRNA = 7-aminomethyl-7-carbaguanosine(34) in tRNA + guanine [RHEA:24104]
Member: S-adenosylmethionine:tRNA ribosyltransferase-isomerase (EC 2.4.99.17). Genes: queA (FYJ26_00220, A0A6N7VS23)
  7-aminomethyl-7-carbaguanosine(34) in tRNA + S-adenosyl-L-methionine = epoxyqueuosine(34) in tRNA + adenine + L-methionine + 2 H(+) [RHEA:32155]
Member: epoxyqueuosine reductase (EC 1.17.99.6). Genes: queH (FYJ26_06665, A0A6N7VTA0)
  epoxyqueuosine(34) in tRNA + AH2 = queuosine(34) in tRNA + A + H2O [RHEA:32159]
